Pathway: Ribosome - Bradyrhizobium japonicum E109
KEGG pathway bjp03010
Organism: Bradyrhizobium japonicum E109 (Prokaryotes > Bacteria > Alphaproteobacteria > Bradyrhizobium)
Genes are placed on KEGG's reference pathway by orthology. The organism may not use every step.
Class: Genetic Information Processing > Translation

Genes:
  RN69_03620: 30S ribosomal protein S1 [K02945]
  RN69_23640: 30S ribosomal protein S2 [K02967]
  RN69_21320: 30S ribosomal protein S3 [K02982]
  RN69_19525: 30S ribosomal protein S4 [K02986]
  RN69_21375: 30S ribosomal protein S5 [K02988]
  RN69_27775: 30S ribosomal protein S6 [K02990]
  RN69_21270: 30S ribosomal protein S7 [K02992]
  RN69_21360: 30S ribosomal protein S8 [K02994]
  RN69_23035: 30S ribosomal protein S9 [K02996]
  rpsJ (RN69_21285): 30S ribosomal protein S10 [K02946]
  RN69_21405: 30S ribosomal protein S11 [K02948]
  RN69_21265: 30S ribosomal protein S12 [K02950]
  RN69_21400: 30S ribosomal protein S13 [K02952]
  RN69_21355: 30S ribosomal protein S14 [K02954]
  RN69_03855: 30S ribosomal protein S15 [K02956]
  RN69_02190: 30S ribosomal protein S16 [K02959]
  RN69_21335: 30S ribosomal protein S17 [K02961]
  RN69_27780: 30S ribosomal protein S18 [K02963]
  RN69_21310: 30S ribosomal protein S19 [K02965]
  RN69_04120: 30S ribosomal protein S20 [K02968]
  RN69_11240: 30S ribosomal protein S21 [K02970]
  RN69_06950: 30S ribosomal protein S21 [K02970]
  RN69_21220: 50S ribosomal protein L1 [K02863]
  rplB (RN69_21305): 50S ribosomal protein L2 [K02886]
  RN69_21290: 50S ribosomal protein L3 [K02906]
  RN69_21295: 50S ribosomal protein L4 [K02926]
  RN69_21350: 50S ribosomal protein L5 [K02931]
  RN69_21365: 50S ribosomal protein L6 [K02933]
  RN69_21235: 50S ribosomal protein L7 [K02935]
  RN69_27790: 50S ribosomal protein L9 [K02939]
  RN69_21230: 50S ribosomal protein L10 [K02864]
  RN69_21215: 50S ribosomal protein L11 [K02867]
  RN69_23030: 50S ribosomal protein L13 [K02871]
  RN69_21340: 50S ribosomal protein L14 [K02874]
  RN69_21385: 50S ribosomal protein L15 [K02876]
  RN69_21325: 50S ribosomal protein L16 [K02878]
  RN69_21415: 50S ribosomal protein L17 [K02879]
  RN69_21370: 50S ribosomal protein L18 [K02881]
  RN69_02205: 50S ribosomal protein L19 [K02884]
  rplT (RN69_03330): 50S ribosomal protein L20 [K02887]
  RN69_01845: 50S ribosomal protein L21 [K02888]
  RN69_21315: 50S ribosomal protein L22 [K02890]
  RN69_21300: 50S ribosomal protein L23 [K02892]
  RN69_21345: 50S ribosomal protein L24 [K02895]
  RN69_09170: 50S ribosomal protein L25 [K02897]
  RN69_01850: 50S ribosomal protein L27 [K02899]
  RN69_00835: 50S ribosomal protein L28 [K02902]
  RN69_21330: 50S ribosomal protein L29 [K02904]
  RN69_21380: 50S ribosomal protein L30 [K02907]
  rpmE (RN69_40270): 50S ribosomal protein L31 [K02909]
  RN69_04705: 50S ribosomal protein L32 [K02911]
  RN69_22300: 50S ribosomal protein L33 [K02913]
  rpmH (RN69_05990): 50S ribosomal protein L34 [K02914]
  RN69_03335: 50S ribosomal protein L35 [K02916]
  RN69_08590: 50S ribosomal protein L36 [K02919]
  RN69_07475: 16S ribosomal RNA [K01977]
  RN69_29965: 16S ribosomal RNA [K01977]
  RN69_07490: 23S ribosomal RNA [K01980]
  RN69_29950: 23S ribosomal RNA [K01980]
  RN69_29945: 5S ribosomal RNA [K01985]
  RN69_07495: 5S ribosomal RNA [K01985]
